Organism: Micropruina glycogenica. Proteins placed by automatic annotation (unreviewed entries).

Member: apolipoprotein N-acyltransferase (EC 2.3.1.269). Genes: lnt (MPLG2_1025, A0A2N9JD50)
  N-terminal S-1,2-diacyl-sn-glyceryl-L-cysteinyl-[lipoprotein] + a glycerophospholipid = N-acyl-S-1,2-diacyl-sn-glyceryl-L-cysteinyl-[lipoprotein] + a 2-acyl-sn-glycero-3-phospholipid + H(+) [RHEA:48228]

Pathway: lipoprotein biosynthesis (N-acyl transfer) (protein modification) in Micropruina glycogenica.
